A KEGG organism pathway
Organism: Francisella sp. MA067296 (Prokaryotes > Bacteria > other Gammaproteobacteria > Francisella)
The steps and any description are KEGG's general ones. This genome's genes are matched to them by orthology.

[Reaction sequence 1 (genes listed for only part of it)]
1) UDP-N-acetyl-alpha-D-glucosamine => UDP-3-O-(3-hydroxytetradecanoyl)-N-acetylglucosamine. (3R)-3-Hydroxytetradecanoyl-[acyl-carrier protein] + UDP-N-acetyl-alpha-D-glucosamine <=> Acyl-carrier protein + UDP-3-O-(3-hydroxytetradecanoyl)-N-acetylglucosamine (R04567, EC 2.3.1.129). Catalysed by UDP-N-acetylglucosamine acyltransferase: BBG19_0308.
2) UDP-3-O-(3-hydroxytetradecanoyl)-N-acetylglucosamine => UDP-3-O-(3-hydroxytetradecanoyl)-D-glucosamine. UDP-3-O-(3-hydroxytetradecanoyl)-N-acetylglucosamine + H2O <=> UDP-3-O-(3-hydroxytetradecanoyl)-D-glucosamine + Acetate (R04587, EC 3.5.1.108). Catalysed by UDP-3-O-[3-hydroxymyristoyl] N-acetylglucosamine deacetylase: BBG19_0130.
3) UDP-3-O-(3-hydroxytetradecanoyl)-D-glucosamine => UDP-2,3-bis(3-hydroxytetradecanoyl)glucosamine. UDP-3-O-(3-hydroxytetradecanoyl)-D-glucosamine + (3R)-3-Hydroxytetradecanoyl-[acyl-carrier protein] <=> UDP-2,3-bis(3-hydroxytetradecanoyl)glucosamine + Acyl-carrier protein (R04550, EC 2.3.1.191). Catalysed by UDP-3-O-[3-hydroxymyristoyl] glucosamine N-acyltransferase: BBG19_0182, BBG19_0306.
4) UDP-2,3-bis(3-hydroxytetradecanoyl)glucosamine => Lipid X. UDP-2,3-bis(3-hydroxytetradecanoyl)glucosamine + H2O <=> UMP + Lipid X (R04549, EC 3.6.1.54). Catalysed by UDP-2,3-diacylglucosamine hydrolase: BBG19_1268.
5) UDP-2,3-bis(3-hydroxytetradecanoyl)glucosamine + Lipid X => Lipid A disaccharide. UDP-2,3-bis(3-hydroxytetradecanoyl)glucosamine + Lipid X <=> UDP + Lipid A disaccharide (R04606, EC 2.4.1.182). Catalysed by lipid-A-disaccharide synthase: BBG19_0309.
6) Lipid A disaccharide => 2,3,2'3'-Tetrakis(3-hydroxytetradecanoyl)-D-glucosaminyl-1,6-beta-D-glucosamine 1,4'-bisphosphate. ATP + Lipid A disaccharide <=> ADP + 2,3,2'3'-Tetrakis(3-hydroxytetradecanoyl)-D-glucosaminyl-1,6-beta-D-glucosamine 1,4'-bisphosphate (R04657, EC 2.7.1.130). Catalysed by tetraacyldisaccharide 4'-kinase: BBG19_1570.
7) 2,3,2'3'-Tetrakis(3-hydroxytetradecanoyl)-D-glucosaminyl-1,6-beta-D-glucosamine 1,4'-bisphosphate => 3-Deoxy-D-manno-octulosonyl-lipid IV(A). 2,3,2'3'-Tetrakis(3-hydroxytetradecanoyl)-D-glucosaminyl-1,6-beta-D-glucosamine 1,4'-bisphosphate + CMP-3-deoxy-D-manno-octulosonate <=> 3-Deoxy-D-manno-octulosonyl-lipid IV(A) + CMP (R04658, EC 2.4.99.12). Catalysed by 3-deoxy-D-manno-octulosonic-acid transferase: BBG19_0316.
8) 3-Deoxy-D-manno-octulosonyl-lipid IV(A) => KDO2-lipid IVA. 3-Deoxy-D-manno-octulosonyl-lipid IV(A) + CMP-3-deoxy-D-manno-octulosonate <=> KDO2-lipid IVA + CMP (R05074, EC 2.4.99.13). Catalysed by 3-deoxy-D-manno-octulosonic-acid transferase: BBG19_0316.
9) KDO2-lipid IVA => Lauroyl-KDO2-lipid IV(A). Dodecanoyl-[acyl-carrier protein] + KDO2-lipid IVA <=> Lauroyl-KDO2-lipid IV(A) + Acyl-carrier protein (R05146, EC 2.3.1.241). Catalysed by Kdo2-lipid IVA lauroyltransferase/acyltransferase: BBG19_0039, BBG19_0040.
10) Lauroyl-KDO2-lipid IV(A) => KDO2-lipid A. Reaction R05075. No gene is listed for this step.

[Further reactions]
  Octadecanoyl-[acyl-carrier protein] + H. pylori KDO2-lipid IVA <=> Stearoyl-KDO2-lipid IVA + Acyl-carrier protein (R12193, EC 2.3.1.-). Catalysed by Kdo2-lipid IVA lauroyltransferase/acyltransferase: BBG19_0039, BBG19_0040.
  3-Deoxy-D-manno-octulosonyl-lipid IV(A) + CMP-3-deoxy-D-manno-octulosonate <=> Di[3-deoxy-D-manno-octulosonyl]-lipid IV(A) + CMP (R06285, EC 2.4.99.13). Catalysed by 3-deoxy-D-manno-octulosonic-acid transferase: BBG19_0316.

[Compounds on the reference map, across all species]
UDP-N-acetyl-alpha-D-glucosamine; D-Ribulose 5-phosphate; Acyl-carrier protein; D-Arabinose 5-phosphate; 3-Deoxy-D-manno-octulosonate; Octadecanoyl-[acyl-carrier protein]; CMP-3-deoxy-D-manno-octulosonate; 3-Deoxy-D-manno-octulosonate 8-phosphate; UDP-2,3-bis(3-hydroxytetradecanoyl)glucosamine; UDP-3-O-(3-hydroxytetradecanoyl)-N-acetylglucosamine; Lipid X; 2,3,2'3'-Tetrakis(3-hydroxytetradecanoyl)-D-glucosaminyl-1,6-beta-D-glucosamine 1,4'-bisphosphate; Lipid A disaccharide; Dodecanoyl-[acyl-carrier protein]; Sedoheptulose 7-phosphate; Tetradecanoyl-[acp]; UDP-3-O-(3-hydroxytetradecanoyl)-D-glucosamine; 3-Deoxy-D-manno-octulosonyl-lipid IV(A); KDO2-lipid IVA; KDO2-lipid A; Lauroyl-KDO2-lipid IV(A); ADP-D-glycero-beta-D-manno-heptose; ADP-L-glycero-beta-D-manno-heptose; D-glycero-beta-D-manno-Heptose 7-phosphate; D-glycero-beta-D-manno-Heptose 1-phosphate; D-glycero-beta-D-manno-Heptose 1,7-bisphosphate; 4-O-Phospho-alpha-Kdo-(2->6)-lipid IVA; D-glycero-alpha-D-manno-Heptose 7-phosphate; D-glycero-alpha-D-manno-Heptose 1,7-bisphosphate; D-glycero-alpha-D-manno-Heptose 1-phosphate; GDP-D-glycero-alpha-D-manno-heptose; Lipid IIA; alpha-Kdo-(2->4)-alpha-Kdo-(2->6)-[4-P-L-Ara4N]-lipid A; (9Z)-Hexadec-9-enoyl-KDO2-lipid IV(A); KDO2-lipid A 1-diphosphate; PEtN-KDO2-lipid A; KDO2-lipid A 1-(2-aminoethyl diphosphate); KDO2-lipid A 1,4'-bis(2-aminoethyl diphosphate); Lipid IVB; Deacyl-lipid IVB; Deacyl-lipid IVA; H. pylori KDO2-lipid A; Palmitoleoyl-myristoyl-KDO2-lipid A; 3'-O-Deacylated KDO2-lipid A; C16-KDO2-lipid A; 1-Dephospho-KDO2-lipid A; 1-PEtN-KDO2-lipid A; 1-PEtN-KDO-lipid A; 4'-Dephosphorylated 1-PEtN-KDO-lipid A; H. pylori KDO-lipid A; Stearoyl-KDO2-lipid IVA; Lipid IIB; (S)-2-Hydroxymyristate-modified lipid A; H. pylori KDO2-lipid IVA

Name of this pathway: Lipopolysaccharide biosynthesis - Francisella sp. MA067296
KEGG pathway frm00540
Class: Metabolism > Glycan biosynthesis and metabolism

Lipopolysaccharide (LPS) is the major component of the outer membrane of Gram-negative bacteria consisting of three domains: a hydrophobic anchor called lipid A, a non-repeating core oligosaccharide (OS) and a repetitive glycan polymer called O-antigen or O-polysaccharide (O-PS). The enzymes for the biosynthesis of lipid A are well conserved among Gram-negative bacterial species. The core OS connecting lipid A with O-antigen is divided into inner and outer parts. Five core types, K-12 and R1-R4, are identified in Escherichia coli, with the common inner part composed of Kdo (ketodeoxyoctulosonic acid) and Hep (heptose) residues and the outer part made of various sugar residues. O-antigen is the most variable part used for serotyping of pathogenic Escherichia coli, where about 170 types are known. All three domains are involved in toxicity, pathogenicity, antimicrobial resistance and other activities.

[Related pathways]
  Pentose phosphate pathway; Amino sugar and nucleotide sugar metabolism
